Carubv10003623m.g targets
Capsella rubella, PlantRegMap

Method: promoter motif matches that lie in conserved elements or pass the FunTFBS conservation filter

Targets with a functional binding site (FunTFBS) (19):
Carubv10014823m.g Carubv10003908m.g Carubv10010631m.g Carubv10010657m.g Carubv10012098m.g Carubv10008387m.g Carubv10023275m.g Carubv10014536m.g Carubv10002245m.g Carubv10002909m.g Carubv10002209m.g Carubv10001487m.g Carubv10001128m.g Carubv10026754m.g Carubv10011102m.g Carubv10004865m.g Carubv10010608m.g Carubv10001107m.g Carubv10016258m.g

Targets with a motif in a conserved element (98):
Carubv10022409m.g, Carubv10020197m.g, Carubv10023422m.g, Carubv10021436m.g, Carubv10027950m.g, Carubv10007493m.g, Carubv10023400m.g, Carubv10023738m.g, Carubv10004419m.g, Carubv10007435m.g, Carubv10014825m.g, Carubv10028272m.g, Carubv10012508m.g, Carubv10020814m.g, Carubv10008267m.g, Carubv10020960m.g, Carubv10007159m.g, Carubv10027777m.g, Carubv10017987m.g, Carubv10009032m.g, Carubv10002113m.g, Carubv10004834m.g, Carubv10024168m.g, Carubv10012376m.g, Carubv10004545m.g,
Carubv10001014m.g, Carubv10001870m.g, Carubv10001549m.g, Carubv10020681m.g, Carubv10013990m.g, Carubv10000635m.g, Carubv10024387m.g, Carubv10026484m.g, Carubv10010036m.g, Carubv10001997m.g, Carubv10022939m.g, Carubv10013983m.g, Carubv10006842m.g, Carubv10009966m.g, Carubv10018326m.g, Carubv10004547m.g, Carubv10025169m.g, Carubv10007209m.g, Carubv10024388m.g, Carubv10025046m.g, Carubv10004142m.g, Carubv10005196m.g, Carubv10015518m.g, Carubv10022403m.g, Carubv10023908m.g,
Carubv10021076m.g, Carubv10005647m.g, Carubv10028278m.g, Carubv10004947m.g, Carubv10003465m.g, Carubv10017963m.g, Carubv10000587m.g, Carubv10022019m.g, Carubv10011740m.g, Carubv10010328m.g, Carubv10002396m.g, Carubv10009207m.g, Carubv10005928m.g, Carubv10006125m.g, Carubv10005990m.g, Carubv10023506m.g, Carubv10023837m.g, Carubv10009875m.g, Carubv10024137m.g, Carubv10003907m.g, Carubv10010546m.g, Carubv10002075m.g, Carubv10006903m.g, Carubv10005561m.g, Carubv10018725m.g,
Carubv10011509m.g, Carubv10023631m.g, Carubv10019912m.g, Carubv10005287m.g, Carubv10005018m.g, Carubv10008817m.g, Carubv10017267m.g, Carubv10016423m.g, Carubv10028622m.g, Carubv10026878m.g, Carubv10015330m.g, Carubv10014926m.g, Carubv10027254m.g, Carubv10006114m.g, Carubv10002330m.g, Carubv10027519m.g, Carubv10005918m.g, Carubv10016303m.g, Carubv10024405m.g, Carubv10005896m.g, Carubv10028265m.g, Carubv10000097m.g, Carubv10001257m.g
